Protein homeostasis > protein quality control > ER Quality Control (ERQC) machinery > BiP chaperone system
Beta vulgaris subsp. vulgaris, MapMan bin assignment (MapMan store resource 534)

Identifier: 19.1.1.2
Parent bin: Protein homeostasis > protein quality control > ER Quality Control (ERQC) machinery
Child terms with annotated genes: Protein homeostasis > protein quality control > ER Quality Control (ERQC) machinery > BiP chaperone system > ERdj3B-BiP-SDF2 chaperone complex (5); Protein homeostasis > protein quality control > ER Quality Control (ERQC) machinery > BiP chaperone system > co-chaperone (ERdj3a) (1); Protein homeostasis > protein quality control > ER Quality Control (ERQC) machinery > BiP chaperone system > co-chaperone (P58/ERdj6) (1); Protein homeostasis > protein quality control > ER Quality Control (ERQC) machinery > BiP chaperone system > co-chaperone (ERdj7) (1); Protein homeostasis > protein quality control > ER Quality Control (ERQC) machinery > BiP chaperone system > nucleotide exchange factor (Grp170) (1); Protein homeostasis > protein quality control > ER Quality Control (ERQC) machinery > BiP chaperone system > nucleotide exchange factor (Sil1) (1)

Protein homeostasis > protein quality control > ER Quality Control (ERQC) machinery > BiP chaperone system > ERdj3B-BiP-SDF2 chaperone complex (5):
bv2_031310_ynxs, bv5_121520_ywjf, bv8_200560_ohkm, bv9_220650_jyxf, bv9_223130_tdht

Protein homeostasis > protein quality control > ER Quality Control (ERQC) machinery > BiP chaperone system > co-chaperone (ERdj3a) (1):
bv5_103020_mmxt

Protein homeostasis > protein quality control > ER Quality Control (ERQC) machinery > BiP chaperone system > co-chaperone (P58/ERdj6) (1):
bv7_162290_zxhr

Protein homeostasis > protein quality control > ER Quality Control (ERQC) machinery > BiP chaperone system > co-chaperone (ERdj7) (1):
bv8_201180_yksq

Protein homeostasis > protein quality control > ER Quality Control (ERQC) machinery > BiP chaperone system > nucleotide exchange factor (Grp170) (1):
- bv5_122530_dcir

Protein homeostasis > protein quality control > ER Quality Control (ERQC) machinery > BiP chaperone system > nucleotide exchange factor (Sil1) (1):
bv5_107090_ttex
